Organism: Penicillium freii. Proteins placed by automatic annotation (unreviewed entries).

Member: pyridoxal 5'-phosphate synthase (glutamine hydrolyzing) (EC 4.3.3.6). Genes: ACN42_g7865 (A0A117NMI4)
  aldehydo-D-ribose 5-phosphate + D-glyceraldehyde 3-phosphate + L-glutamine = pyridoxal 5'-phosphate + L-glutamate + phosphate + 3 H2O + H(+) [RHEA:31507]

Pathway: pyridoxal 5'-phosphate biosynthesis (cofactor biosynthesis) in Penicillium freii.
